Oxidative phosphorylation - Bipolaris sorokiniana
KEGG pathway bsc00190
Organism: Bipolaris sorokiniana (Eukaryotes > Fungi > Ascomycetes > Dothideomycetes)
Projected from a reference pathway through KEGG orthologs, so not all of it need apply to this organism.
Class: Metabolism > Energy metabolism

Reactions:
* Succinate + Quinone => Fumarate + Hydroquinone. Quinone + Succinate <=> Hydroquinone + Fumarate (R02164, EC 1.3.5.1). Catalysed by succinate dehydrogenase (ubiquinone) flavoprotein subunit: COCSADRAFT_120336, COCSADRAFT_166012; succinate dehydrogenase (ubiquinone) iron-sulfur subunit: COCSADRAFT_122288; succinate dehydrogenase (ubiquinone) cytochrome b560 subunit: COCSADRAFT_340668, COCSADRAFT_34123; succinate dehydrogenase (ubiquinone) membrane anchor subunit: COCSADRAFT_203527.
* Ubiquinone + NADH + H+ => Ubiquinol + NAD+. Ubiquinone + NADH + H+ + 4 H+ <=> Ubiquinol + NAD+ + 4 H+ (R11945, EC 7.1.1.2). Catalysed by NADH dehydrogenase (ubiquinone) Fe-S protein 1: COCSADRAFT_152690; NADH dehydrogenase (ubiquinone) Fe-S protein 2: COCSADRAFT_182335; NADH dehydrogenase (ubiquinone) Fe-S protein 3: COCSADRAFT_269284; NADH dehydrogenase (ubiquinone) Fe-S protein 7: COCSADRAFT_352313, COCSADRAFT_99598; NADH dehydrogenase (ubiquinone) Fe-S protein 8: COCSADRAFT_85093; NADH dehydrogenase (ubiquinone) flavoprotein 1: COCSADRAFT_167314; NADH dehydrogenase (ubiquinone) flavoprotein 2: COCSADRAFT_24610.
* Ubiquinone + Succinate <=> Ubiquinol + Fumarate (R13223, EC 1.3.5.1). Catalysed by succinate dehydrogenase (ubiquinone) flavoprotein subunit: COCSADRAFT_120336, COCSADRAFT_166012; succinate dehydrogenase (ubiquinone) iron-sulfur subunit: COCSADRAFT_122288.

Other genes on the map:
* COCSADRAFT_32627: hypothetical protein [K03937]
* COCSADRAFT_40036: hypothetical protein [K03938]
* COCSADRAFT_34064: hypothetical protein [K03939]
* COCSADRAFT_31934: hypothetical protein [K03946]
* COCSADRAFT_92407: hypothetical protein [K03949]
* COCSADRAFT_62517: hypothetical protein [K03950]
* COCSADRAFT_41160: hypothetical protein [K03952]
* COCSADRAFT_168071: hypothetical protein [K03953]
* COCSADRAFT_113144: hypothetical protein [K03955]
* COCSADRAFT_109708: hypothetical protein [K11353]
* COCSADRAFT_168663: hypothetical protein [K03959]
* COCSADRAFT_102302: hypothetical protein [K03963]
* COCSADRAFT_40696: hypothetical protein [K03964]
* COCSADRAFT_167834: hypothetical protein [K03965]
* COCSADRAFT_31149: hypothetical protein [K03885; EC 1.6.5.9]
* COCSADRAFT_156169: hypothetical protein [K03885; EC 1.6.5.9]
* COCSADRAFT_78765: hypothetical protein [K00411; EC 7.1.1.8]
* COCSADRAFT_38995: hypothetical protein [K00413]
* COCSADRAFT_185112: hypothetical protein [K00415]
* COCSADRAFT_38570: hypothetical protein [K00417]
* COCSADRAFT_40209: hypothetical protein [K00418]
* COCSADRAFT_35133: hypothetical protein [K00419]
* COCSADRAFT_35762: hypothetical protein [K02257; EC 2.5.1.141]
* COCSADRAFT_41140: hypothetical protein [K02263]
* COCSADRAFT_34139: hypothetical protein [K02264]
* COCSADRAFT_75843: hypothetical protein [K02265]
* COCSADRAFT_25102: hypothetical protein [K02266]
* COCSADRAFT_36742: hypothetical protein [K02267]
* COCSADRAFT_40220: hypothetical protein [K02269]
* COCSADRAFT_33349: hypothetical protein [K02272]
* COCSADRAFT_194937: hypothetical protein [K02258]
* COCSADRAFT_143151: hypothetical protein [K02259; EC 1.17.99.9]
* COCSADRAFT_31916: hypothetical protein [K08738]
* COCSADRAFT_38129: hypothetical protein [K02132]
* COCSADRAFT_41155: hypothetical protein [K02133; EC 7.1.2.2]
* COCSADRAFT_161576: hypothetical protein [K02136]
* COCSADRAFT_35437: hypothetical protein [K02134]
* COCSADRAFT_102217: hypothetical protein [K02135]
* COCSADRAFT_155373: hypothetical protein [K02137]
* COCSADRAFT_120004: hypothetical protein [K02127]
* COCSADRAFT_38374: hypothetical protein [K02128]
* COCSADRAFT_36867: hypothetical protein [K02138]
* COCSADRAFT_37763: hypothetical protein [K01549]
* COCSADRAFT_32625: hypothetical protein [K02139]
* COCSADRAFT_40872: hypothetical protein [K02140]
* COCSADRAFT_39742: hypothetical protein [K02141]
* COCSADRAFT_35440: hypothetical protein [K02142]
* COCSADRAFT_87990: hypothetical protein [K02143]
* COCSADRAFT_135940: hypothetical protein [K02145; EC 7.1.2.2]
* COCSADRAFT_105685: hypothetical protein [K02147]
* COCSADRAFT_147910: hypothetical protein [K02148]
* COCSADRAFT_106707: hypothetical protein [K02149]
* COCSADRAFT_166085: hypothetical protein [K02150]
* COCSADRAFT_92869: hypothetical protein [K02151]
* COCSADRAFT_40931: hypothetical protein [K02152]
* COCSADRAFT_148829: hypothetical protein [K02144]
* COCSADRAFT_133651: hypothetical protein [K02154]
* COCSADRAFT_98697: hypothetical protein [K02155]
* COCSADRAFT_37515: hypothetical protein [K02155]
* COCSADRAFT_107457: hypothetical protein [K02146]
* COCSADRAFT_159769: hypothetical protein [K02153]
* COCSADRAFT_127526: hypothetical protein [K01535; EC 7.1.2.1]
* COCSADRAFT_41056: hypothetical protein [K01535; EC 7.1.2.1]
* COCSADRAFT_168181: hypothetical protein [K01507; EC 3.6.1.1]

Modules complete in this genome:
* NADH dehydrogenase (ubiquinone) Fe-S protein/flavoprotein complex, mitochondria (M00143)
* Succinate dehydrogenase (ubiquinone) (M00148)
